Organism: Mus musculus (translated from human by orthology)

Regulation collected from pathway and interaction resources:
- Binding partners, no direction known: App [HINT, InnateDB; PMID 21244100, 21832049]; Cbx3 [HINT, HuRI, IntAct; PMID 33961781, 32296183]; Cbx5 [HINT, HPRD, HuRI, IntAct, SPIKE; PMID 20562864, 33961781, 16189514, 31515488, 32296183, 17145710]

Target: Prr14
Identifier: Q7TPN9
Protein name: Proline-rich protein 14